# Valine, leucine and isoleucine biosynthesis - Actinidia eriantha (wild kiwifruit)
KEGG pathway aew00290
Organism: Actinidia eriantha (wild kiwifruit) (Eukaryotes > Plants > Eudicots > Actinidiaceae)
The steps and any description are KEGG's general ones. This genome's genes are matched to them by orthology.
Class: Metabolism > Amino acid metabolism

## Valine/isoleucine biosynthesis, pyruvate => valine / 2-oxobutanoate => isoleucine (module M00019, complete in this genome)
Step 1: Pyruvate => (S)-2-Acetolactate. (S)-2-Acetolactate + CO2 <=> 2 Pyruvate (R00226, EC 2.2.1.6). Catalysed by acetolactate synthase I/II/III large subunit: 130750645, 130767941; acetolactate synthase I/III small subunit: 130764068, 130777096.
Step 2: (S)-2-Acetolactate <=> 3-Hydroxy-3-methyl-2-oxobutanoic acid (R05071, EC 1.1.1.86). Catalysed by ketol-acid reductoisomerase: 130751317, 130751987, 130788877.
Step 3: 3-Hydroxy-3-methyl-2-oxobutanoic acid <=> (R)-2,3-Dihydroxy-3-methylbutanoate. (R)-2,3-Dihydroxy-3-methylbutanoate + NADP+ <=> 3-Hydroxy-3-methyl-2-oxobutanoic acid + NADPH + H+ (R04440, EC 1.1.1.86). Catalysed by ketol-acid reductoisomerase: 130751317, 130751987, 130788877.
- Alternative to steps 2-3: (S)-2-Acetolactate => (R)-2,3-Dihydroxy-3-methylbutanoate. (R)-2,3-Dihydroxy-3-methylbutanoate + NADP+ <=> (S)-2-Acetolactate + NADPH + H+ (R04439, EC 1.1.1.86). Catalysed by ketol-acid reductoisomerase: 130751317, 130751987, 130788877.
Step 4: (R)-2,3-Dihydroxy-3-methylbutanoate => 3-Methyl-2-oxobutanoic acid. (R)-2,3-Dihydroxy-3-methylbutanoate <=> 3-Methyl-2-oxobutanoic acid + H2O (R04441, EC 4.2.1.9). Catalysed by dihydroxy-acid dehydratase: 130775725, 130782356, 130783719.
Step 5: 3-Methyl-2-oxobutanoic acid => L-Valine. L-Valine + 2-Oxoglutarate <=> 3-Methyl-2-oxobutanoic acid + L-Glutamate (R01214, EC 2.6.1.42). Catalysed by branched-chain amino acid aminotransferase: 130769402, 130776142, 130777351, 130777352.
Step 6: New starting compound: 2-Oxobutanoate => (S)-2-Aceto-2-hydroxybutanoate. Pyruvate + 2-Oxobutanoate <=> (S)-2-Aceto-2-hydroxybutanoate + CO2 (R08648, EC 2.2.1.6). Catalysed by acetolactate synthase I/II/III large subunit: 130750645, 130767941; acetolactate synthase I/III small subunit: 130764068, 130777096.
Step 7: (S)-2-Aceto-2-hydroxybutanoate <=> (R)-3-Hydroxy-3-methyl-2-oxopentanoate (R05069, EC 1.1.1.86). Catalysed by ketol-acid reductoisomerase: 130751317, 130751987, 130788877.
Step 8: (R)-3-Hydroxy-3-methyl-2-oxopentanoate <=> (R)-2,3-Dihydroxy-3-methylpentanoate. (R)-2,3-Dihydroxy-3-methylpentanoate + NADP+ <=> (R)-3-Hydroxy-3-methyl-2-oxopentanoate + NADPH + H+ (R05068, EC 1.1.1.86). Catalysed by ketol-acid reductoisomerase: 130751317, 130751987, 130788877.
Step 9: (R)-2,3-Dihydroxy-3-methylpentanoate => (S)-3-Methyl-2-oxopentanoic acid. (R)-2,3-Dihydroxy-3-methylpentanoate <=> (S)-3-Methyl-2-oxopentanoic acid + H2O (R05070, EC 4.2.1.9). Catalysed by dihydroxy-acid dehydratase: 130775725, 130782356, 130783719.
Step 10: (S)-3-Methyl-2-oxopentanoic acid => L-Isoleucine. L-Isoleucine + 2-Oxoglutarate <=> (S)-3-Methyl-2-oxopentanoic acid + L-Glutamate (R02199, EC 2.6.1.42). Catalysed by branched-chain amino acid aminotransferase: 130769402, 130776142, 130777351, 130777352.

## Leucine biosynthesis, 2-oxoisovalerate => 2-oxoisocaproate (module M00432, complete in this genome)
Step 1: 3-Methyl-2-oxobutanoic acid + Acetyl-CoA => alpha-Isopropylmalate. alpha-Isopropylmalate + CoA <=> Acetyl-CoA + 3-Methyl-2-oxobutanoic acid + H2O (R01213, EC 2.3.3.13). Catalysed by 2-isopropylmalate synthase: 130775034, 130783378, 130783379, 130796129, 130796130.
Step 2: alpha-Isopropylmalate <=> (2R,3S)-3-Isopropylmalate. alpha-Isopropylmalate <=> 2-Isopropylmaleate + H2O (R03968, EC 4.2.1.33). Catalysed by 3-isopropylmalate/(R)-2-methylmalate dehydratase large subunit: IIL1 (130765909); 3-isopropylmalate/(R)-2-methylmalate dehydratase small subunit: 130765863, 130795553. Then: (2R,3S)-3-Isopropylmalate <=> 2-Isopropylmaleate + H2O (R04001, EC 4.2.1.33). Catalysed by 3-isopropylmalate/(R)-2-methylmalate dehydratase large subunit: IIL1; 3-isopropylmalate/(R)-2-methylmalate dehydratase small subunit: 130765863, 130795553.
Step 3: (2R,3S)-3-Isopropylmalate => 4-Methyl-2-oxopentanoate. (2R,3S)-3-Isopropylmalate + NAD+ <=> (2S)-2-Isopropyl-3-oxosuccinate + NADH + H+ (R04426, EC 1.1.1.85). Catalysed by 3-isopropylmalate dehydrogenase: 130755221, 130761260. Then: 4-Methyl-2-oxopentanoate + CO2 <=> (2S)-2-Isopropyl-3-oxosuccinate (R01652). Non-enzymatic.

## Isoleucine biosynthesis, pyruvate => 2-oxobutanoate (module M00535, partly present)
Step 1: Pyruvate => (R)-2-Methylmalate. Reaction R07399. No gene is listed for this step.
Step 2: (R)-2-Methylmalate => 2-Methylmaleate. (R)-2-Methylmalate <=> 2-Methylmaleate + H2O (R03896, EC 4.2.1.35). Catalysed by 3-isopropylmalate/(R)-2-methylmalate dehydratase large subunit: IIL1; 3-isopropylmalate/(R)-2-methylmalate dehydratase small subunit: 130765863, 130795553.
Step 3: 2-Methylmaleate => D-erythro-3-Methylmalate. 2-Methylmaleate + H2O <=> D-erythro-3-Methylmalate (R03898, EC 4.2.1.35). Catalysed by 3-isopropylmalate/(R)-2-methylmalate dehydratase large subunit: IIL1; 3-isopropylmalate/(R)-2-methylmalate dehydratase small subunit: 130765863, 130795553.
Step 4: D-erythro-3-Methylmalate => 2-Oxobutanoate. 2-Oxobutanoate + CO2 + NADH + H+ <=> D-erythro-3-Methylmalate + NAD+ (R00994, EC 1.1.1.85). Catalysed by 3-isopropylmalate dehydrogenase: 130755221, 130761260.

## Further reactions
- L-Threonine => 2-Oxobutanoate. L-Threonine <=> 2-Oxobutanoate + Ammonia (R00996, EC 4.3.1.19). Catalysed by threonine dehydratase: 130765703, 130795290.
- L-Leucine <=> 4-Methyl-2-oxopentanoate. L-Leucine + 2-Oxoglutarate <=> 4-Methyl-2-oxopentanoate + L-Glutamate (R01090, EC 2.6.1.42). Catalysed by branched-chain amino acid aminotransferase: 130769402, 130776142, 130777351, 130777352.

## Modules complete in this genome
- Valine/isoleucine biosynthesis, pyruvate => valine / 2-oxobutanoate => isoleucine (M00019)
- Isoleucine biosynthesis, threonine => 2-oxobutanoate => isoleucine (M00570)
- Leucine biosynthesis, 2-oxoisovalerate => 2-oxoisocaproate (M00432)
